Gluconeogenesis in Peptoniphilus harei NCTC13077

Genome GCF_900638565.1 (Tissierellia); 2 of 6 orthologous groups present.

- PpsA, Phosphoenolpyruvate synthase/pyruvate phosphate dikinase (COG0574; EC 2.7.9.1;EC 2.7.9.2): EL281_RS04470 (WP_112890176.1, 780 aa)
  pyruvate + phosphate + ATP = phosphoenolpyruvate + AMP + diphosphate + H(+); pyruvate + ATP + H2O = phosphoenolpyruvate + AMP + phosphate + 2 H(+)
- SuhB, Archaeal fructose-1,6-bisphosphatase (COG0483; EC 3.1.3.11): EL281_RS03140 (WP_126439151.1, 259 aa)
  beta-D-fructose 1,6-bisphosphate + H2O = beta-D-fructose 6-phosphate + phosphate
Not found in this genome: PckA (COG1866), PckG (COG1274), Fbp (COG0158), FbpC (COG3855)
